L-lysine biosynthesis via AAA pathway in Deinococcus xianganensis

Class: Amino-acid biosynthesis. Proteins placed by automatic annotation (unreviewed entries).

Sub-pathway: L-alpha-aminoadipate from 2-oxoglutarate
Step 1 of 5: homocitrate synthase (EC 2.3.3.14). Genes: lysS (GLX28_06320, A0A6I4YGZ1)
  acetyl-CoA + 2-oxoglutarate + H2O = (2R)-homocitrate + CoA + H(+) [RHEA:12929]

Sub-pathway: L-lysine from L-alpha-aminoadipate (Thermus route)
Step 2 of 5: [amino-group carrier protein]-L-2-aminoadipate 6-kinase (EC 2.7.2.17). Genes: lysZ (GLX28_02430, A0A6I4YF44)
  [amino-group carrier protein]-C-terminal-N-(1,4-dicarboxybutan-1-yl)-L-glutamine + ATP = [amino-group carrier protein]-C-terminal-N-(1-carboxy-5-phosphooxy-5-oxopentan-1-yl)-L-glutamine + ADP [RHEA:41944]
Step 3 of 5: [amino-group carrier protein]-6-phospho-L-2-aminoadipate reductase (EC 1.2.1.103). Genes: lysY (GLX28_05190, A0A6I4YGY1)
  [amino-group carrier protein]-C-terminal-N-(1-carboxy-5-oxopentan-1-yl)-L-glutamine + phosphate + NADP(+) = [amino-group carrier protein]-C-terminal-N-(1-carboxy-5-phosphooxy-5-oxopentan-1-yl)-L-glutamine + NADPH + H(+) [RHEA:41948]
Step 4 of 5: [amino group carrier protein]-gamma-(L-lysyl)-L-glutamate aminotransferase (EC 2.6.1.118). Genes: lysJ (GLX28_11995, A0A6I4YTD2)
  [amino-group carrier protein]-C-terminal-gamma-(L-lysyl)-L-glutamate + 2-oxoglutarate = [amino-group carrier protein]-C-terminal-N-(1-carboxy-5-oxopentan-1-yl)-L-glutamine + L-glutamate [RHEA:41952]
Step 5 of 5: [amino group carrier protein]-lysine hydrolase (EC 3.5.1.130). Genes: lysK (GLX28_04605, A0A6I4YIR5)
  [amino-group carrier protein]-C-terminal-gamma-(L-lysyl)-L-glutamate + H2O = [amino-group carrier protein]-C-terminal-L-glutamate + L-lysine [RHEA:48684]
